# Exopolysaccharide biosynthesis - Luteolibacter ambystomatis
KEGG pathway lamb00543
Organism: Luteolibacter ambystomatis (Prokaryotes > Bacteria > Verrucomicrobiota > Luteolibacter)
Derived from the reference map by orthology, which does not show that the pathway is active here.
Class: Metabolism > Glycan biosynthesis and metabolism

Genes:
  KBB96_00485: MBOAT family protein [K19294]
  KBB96_14350: MBOAT family protein [K19294]
  KBB96_14365: MBOAT family protein [K19294]
  KBB96_05445: serine acetyltransferase [K00640; EC 2.3.1.30]
  cysE (KBB96_12305): serine O-acetyltransferase [K00640; EC 2.3.1.30]
  KBB96_16730: serine acetyltransferase [K00640; EC 2.3.1.30]
